One subsystem of G._dulcis_model (Drrachelmoore/Gloeocapsopsis_dulcis-GEM), a genome-scale metabolic model of Gloeocapsopsis dulcis: 4 reactions.
The model file names no subsystems; reactions are grouped by the subsystem or pathway that their identifiers have in BiGG, VMH, KEGG or MetaCyc, so a group may be only a fragment of its pathway.

- APS + trdrd -> AMP + H+ + Sulfite + trdox in the cytosol. AMP,sulfite:thioredoxin-disulfide oxidoreductase(adenosine-5'-phosphosulfate-forming) (EC 1.8.4.10), no gene assigned.
- HCN + H2S2O3 <-> H+ + Sulfite + Thiocyanate in the cytosol. thiosulfate:cyanide sulfurtranserase (EC 2.8.1.1), no gene assigned.
- 3-phosphoadenylylsulfate + trdrd -> Adenosine 3-5-bisphosphate + H+ + Sulfite + trdox in the cytosol. adenosine 3',5'-bisphosphate,sulfite:oxidized-thioredoxin oxidoreductase (3'-phosphoadenosine-5'-phosphosulfate -forming) (EC 1.8.4.8), no gene assigned.
- NH3 + H+ + 2-Oxobutyrate + H2S -> H2O + Homocysteine in the cytosol. L-homocysteine hydrogen-sulfide-lyase (deaminating; 2-oxobutanoate-forming) (EC 4.4.1.2), no gene assigned.

Subsystem: Sulfur metabolism